Organism: Amborella trichopoda
Source: MapMan bin assignment (PLAZA 5.0)

Genes assigned to this bin (1):
- ATR0796G135

MapMan bin: Amino acid metabolism > degradation > cysteine > cysteine desulfhydrase
Identifier: 4.2.6.3
Parent bin: Amino acid metabolism > degradation > cysteine
